Path2Models BMID000000142047: Fatty acid elongation
Organism: Candida albicans (strain SC5314 / ATCC MYA-2876)
17 reactions and 30 genes.
The model assigns no subsystems; reactions are grouped by the KEGG pathway of their KEGG reaction, so a group may be only a fragment of its pathway. Arrows are two-way because the pipeline did not curate directions.

reaction | equation | compartment | EC | gene rule | PMID
hexadecanoyl-CoA:NADP+ trans-2-oxidoreductase | H(+) + (E)-hexadec-2-enoyl-CoA + NADPH <=> NADP(+) + palmitoyl-CoA | intracellular | 1.3.1.38, 1.3.1.8 | CaO19_12905 or CaO19_5450 or CaO19_13146 or CaO19_1652 or CaO19_5723 or CaO19_7288 or CaO19_9221 | -
trans-Tetradec-2-enoyl-CoA reductase | H(+) + NADPH + trans-tetradec-2-enoyl-CoA <=> myristoyl-CoA(4-) + NADP(+) | intracellular | 1.3.1.38, 1.3.1.8 | CaO19_12905 or CaO19_5450 or CaO19_13146 or CaO19_1652 or CaO19_5723 or CaO19_7288 or CaO19_9221 | -
trans-Dodec-2-enoyl-CoA reductase | H(+) + NADPH + trans-dodec-2-enoyl-CoA(4-) <=> lauroyl-CoA(4-) + NADP(+) | intracellular | 1.3.1.38, 1.3.1.8 | CaO19_12905 or CaO19_5450 or CaO19_13146 or CaO19_1652 or CaO19_5723 or CaO19_7288 or CaO19_9221 | -
Lauroyl-CoA:acetyl-CoA C-acyltransferase | CoA + 3-oxotetradecanoyl-CoA <=> acetyl-CoA(4-) + lauroyl-CoA(4-) | intracellular | 2.3.1.155, 2.3.1.16, 2.3.1.9 | CaO19_1704 or CaO19_2046 or CaO19_7520 or CaO19_9271 or CaO19_9594 | -
butanoyl-CoA:acetyl-CoA C-butanoyltransferase | CoA + 3-oxohexanoyl-CoA <=> acetyl-CoA(4-) + butanoyl-CoA | intracellular | 2.3.1.155, 2.3.1.16, 2.3.1.9 | CaO19_1591 or CaO19_1704 or CaO19_2046 or CaO19_7520 or CaO19_9271 or CaO19_9594 | -
Hexanoyl-CoA:acetyl-CoA C-acyltransferase | CoA + 3-oxooctanoyl-CoA <=> acetyl-CoA(4-) + hexanoyl-CoA | intracellular | 2.3.1.155, 2.3.1.16, 2.3.1.9 | CaO19_1704 or CaO19_2046 or CaO19_7520 or CaO19_9271 or CaO19_9594 | -
Octanoyl-CoA:acetyl-CoA C-acyltransferase | CoA + 3-oxodecanoyl-CoA <=> acetyl-CoA(4-) + octanoyl-CoA(4-) | intracellular | 2.3.1.155, 2.3.1.16, 2.3.1.9 | CaO19_1704 or CaO19_2046 or CaO19_7520 or CaO19_9271 or CaO19_9594 | -
Decanoyl-CoA:acetyl-CoA C-acyltransferase | CoA + 3-oxolauroyl-CoA <=> acetyl-CoA(4-) + decanoyl-CoA | intracellular | 2.3.1.155, 2.3.1.16, 2.3.1.9 | CaO19_1704 or CaO19_2046 or CaO19_7520 or CaO19_9271 or CaO19_9594 | -
myristoyl-CoA:acetylCoA C-myristoyltransferase | CoA + 3-oxopalmitoyl-CoA(4-) <=> acetyl-CoA(4-) + myristoyl-CoA(4-) | intracellular | 2.3.1.155, 2.3.1.16, 2.3.1.9 | CaO19_1704 or CaO19_2046 or CaO19_7520 or CaO19_9271 or CaO19_9594 | -
trans-Dec-2-enoyl-CoA reductase | H(+) + trans-dec-2-enoyl-CoA + NADPH <=> decanoyl-CoA + NADP(+) | intracellular | 1.3.1.38, 1.3.1.8 | CaO19_12905 or CaO19_5450 or CaO19_13146 or CaO19_1652 or CaO19_5723 or CaO19_7288 or CaO19_9221 | -
trans-Oct-2-enoyl-CoA reductase | H(+) + NADPH + trans-oct-2-enoyl-CoA <=> octanoyl-CoA(4-) + NADP(+) | intracellular | 1.3.1.38, 1.3.1.8 | CaO19_12905 or CaO19_5450 or CaO19_13146 or CaO19_1652 or CaO19_5723 or CaO19_7288 or CaO19_9221 | -
trans-Hex-2-enoyl-CoA reductase | H(+) + NADPH + trans-hex-2-enoyl-CoA <=> NADP(+) + hexanoyl-CoA | intracellular | 1.3.1.38, 1.3.1.8 | CaO19_12905 or CaO19_5450 or CaO19_13146 or CaO19_1652 or CaO19_5723 or CaO19_7288 or CaO19_9221 | -
(3R)-3-Hydroxyacyl-CoA:NADP+ oxidoreductase | H(+) + NADPH + 3-oxo-fatty acyl-CoA <=> NADP(+) + (R)-3-hydroxyacyl-CoA | intracellular | 1.1.1.330, 1.1.1.36 | CaO19_11340 or CaO19_3859 | -
acyl-CoA:NADP+ 2-oxidoreductase | H(+) + trans-2,3-didehydroacyl-CoA + NADPH <=> acyl-CoA + NADP(+) | intracellular | 1.3.1.37, 1.3.1.38, 1.3.1.8, 1.3.1.93 | CaO19_10803 or CaO19_3293 or CaO19_12905 or CaO19_5450 | -
acyl-CoA:malonyl-CoA C-acyltransferase (decarboxylating) | CoA + CO(2) + 3-oxo-fatty acyl-CoA <=> malonyl-CoA(5-) + acyl-CoA | intracellular | 2.3.1.199 | CaO19_13699 or CaO19_6343 | -
Palmitoyl-CoA hydrolase | H2O + palmitoyl-CoA <=> H(+) + palmitate + CoA | intracellular | 3.1.2.2, 3.1.2.22 | CaO19_540 or CaO19_8173 or CaO19_272 or CaO19_7156 or CaO19_7379 or CaO19_7592 or CaO19_7904 | -
(3S)-3-Hydroxyacyl-CoA hydro-lyase | H2O + trans-2,3-didehydroacyl-CoA <=> (S)-3-hydroxyacyl-CoA | intracellular | 4.2.1.134, 4.2.1.17, 4.2.1.74 | CaO19_12623 or CaO19_12624 or CaO19_5156 or CaO19_5157 | -